Organism: Anas platyrhynchos platyrhynchos. Proteins placed by automatic annotation (unreviewed entries).

Sub-pathway: myo-inositol from D-glucose 6-phosphate
Step 1 of 2: inositol-3-phosphate synthase (EC 5.5.1.4). Genes: ENSAPLG00000017652.1 (A0A493STF8)
  D-glucose 6-phosphate = 1D-myo-inositol 3-phosphate [RHEA:10716]
Step 2 of 2: inositol-phosphate phosphatase (EC 3.1.3.25). Genes: IMPA2 (A0A493SUJ2)
  a myo-inositol phosphate + H2O = myo-inositol + phosphate [RHEA:24056]
Step 2 of 2: inositol-phosphate phosphatase (EC 3.1.3.25); D-galactose 1-phosphate phosphatase (EC 3.1.3.94). Genes: IMPA1 (U3IDQ0)
  a myo-inositol phosphate + H2O = myo-inositol + phosphate [RHEA:24056]
  adenosine 2'-phosphate + H2O = adenosine + phosphate [RHEA:37343]
  1D-myo-inositol 3-phosphate + H2O = myo-inositol + phosphate [RHEA:30739]
  alpha-D-galactose 1-phosphate + H2O = D-galactose + phosphate [RHEA:29315]
  1D-myo-inositol 4-phosphate + H2O = myo-inositol + phosphate [RHEA:30735]
  1D-myo-inositol 5-phosphate + H2O = myo-inositol + phosphate [RHEA:44156]
  glycerol 2-phosphate + H2O = glycerol + phosphate [RHEA:13105]
  1D-myo-inositol 2-phosphate + H2O = myo-inositol + phosphate [RHEA:44152]
  1D-myo-inositol 6-phosphate + H2O = myo-inositol + phosphate [RHEA:44160]
  alpha-D-glucose 1-phosphate + H2O = D-glucose + phosphate [RHEA:19933]
  1D-myo-inositol 1-phosphate + H2O = myo-inositol + phosphate [RHEA:27670]
  scyllo-inositol 1-phosphate + H2O = scyllo-inositol + phosphate [RHEA:82131]
  D-glucose 6-phosphate + H2O = D-glucose + phosphate [RHEA:16689]
  beta-D-fructose 1-phosphate + H2O = D-fructose + phosphate [RHEA:35603]

Pathway: myo-inositol biosynthesis (polyol metabolism) in Anas platyrhynchos platyrhynchos.
